One subsystem of Lactobacillus gorillae strain KZ01(T)=JCM19575(T)=DSM28356(T) (Tjmoutinho/Lactobacillus), a genome-scale metabolic model of Limosilactobacillus gorillae: 3 reactions and 2 genes.
The model file names no subsystems; reactions are grouped by the subsystem or pathway that their identifiers have in BiGG, VMH, KEGG or MetaCyc, so a group may be only a fragment of its pathway.

1. alpha,alpha-Trehalose:orthophosphate beta-D-glucosyltransferase, EC 2.4.1.64
   Phosphate + TRHL ⇌ D-Glucose + beta-D-Glucose 1-phosphate  (cytosol)
   Genes: 1450649_._3_._peg_._759

2. Maltose:phosphate 1-beta-D-glucosyltransferase, EC 2.4.1.8
   Phosphate + Maltose ⇌ D-Glucose + beta-D-Glucose 1-phosphate  (cytosol)
   Genes: 1450649_._3_._peg_._759

3. beta-D-Glucose 1-phosphate 1,6-phosphomutase, EC 5.4.2.6
   beta-D-Glucose 1-phosphate ⇌ beta-D-Glucose 6-phosphate  (cytosol)
   Genes: 1450649_._3_._peg_._760 or 1450649_._3_._peg_._760

Genes: 1450649_._3_._peg_._759, 1450649_._3_._peg_._760

Subsystem: Starch and sucrose metabolism